A KEGG organism pathway
Organism: Mycobacterium basiliense (Prokaryotes > Bacteria > Actinomycetota > Mycobacterium)
Genes are placed on KEGG's reference pathway by orthology. The organism may not use every step.

Reactions
3-Hydroxyanthranilate => Cinnavalininate. 2 3-Hydroxyanthranilate + 4 Oxygen <=> Cinnavalininate + 2 Superoxide + 2 Hydrogen peroxide + 2 H+ (R02670, EC 1.11.1.21, 1.11.1.6). Catalysed by catalase: katA (MB901379_04628), katE (MB901379_00256); catalase-peroxidase: katG2 (MB901379_02695).
Indole-3-acetaldehyde => Indole-3-acetate. Indole-3-acetaldehyde + NAD+ + H2O <=> Indole-3-acetate + NADH + H+ (R02678, EC 1.2.1.3). Catalysed by aldehyde dehydrogenase (NAD+): ald_2 (MB901379_04120), MB901379_04314, calB (MB901379_00282), geoB_1 (MB901379_00379), geoB_2 (MB901379_03443), gbsA (MB901379_03711), MB901379_03779.
(Indol-3-yl)acetamide => Indole-3-acetate. (Indol-3-yl)acetamide + H2O <=> Indole-3-acetate + Ammonia (R03096, EC 3.5.1.4). Catalysed by amidase: amdA (MB901379_04208), nylA_3 (MB901379_04349), nylA_1 (MB901379_01637), gatA_3 (MB901379_02677), gatA_4 (MB901379_03258), nylA_2 (MB901379_03638).
3-Hydroxykynurenamine => 4,8-Dihydroxyquinoline. 3-Hydroxykynurenamine + Oxygen <=> 4,8-Dihydroxyquinoline + Ammonia + Hydrogen peroxide (R04907, EC 1.4.3.4). Catalysed by monoamine oxidase: puo_3 (MB901379_04666), puo_1 (MB901379_01282), puo_2 (MB901379_03794).
2-Oxoadipate => Glutaryl-CoA. 2-Oxoadipate + CoA + NAD+ <=> Glutaryl-CoA + CO2 + NADH + H+ (R01933, EC 1.2.1.-). Catalysed by dihydrolipoyl dehydrogenase: lpdC (MB901379_00671).
Glutaryl-CoA => Crotonoyl-CoA. Glutaryl-CoA + Electron-transferring flavoprotein <=> Crotonoyl-CoA + Reduced electron-transferring flavoprotein + CO2 (R02488, EC 1.3.8.6). Catalysed by glutaryl-CoA dehydrogenase: mmgC_4 (MB901379_00578).
Crotonoyl-CoA => (S)-3-Hydroxybutanoyl-CoA. (S)-3-Hydroxybutanoyl-CoA <=> Crotonoyl-CoA + H2O (R03026, EC 4.2.1.17). Catalysed by enoyl-CoA hydratase: echA8_12 (MB901379_03853), echA8_5 (MB901379_02106), MB901379_01479; 3-hydroxyacyl-CoA dehydrogenase / enoyl-CoA hydratase / 3-hydroxybutyryl-CoA epimerase: fadJ (MB901379_04081).
(S)-3-Hydroxybutanoyl-CoA => Acetoacetyl-CoA. (S)-3-Hydroxybutanoyl-CoA + NAD+ <=> Acetoacetyl-CoA + NADH + H+ (R01975, EC 1.1.1.35). Catalysed by 3-hydroxyacyl-CoA dehydrogenase / enoyl-CoA hydratase / 3-hydroxybutyryl-CoA epimerase: fadJ.
Acetoacetyl-CoA => Acetyl-CoA. 2 Acetyl-CoA <=> CoA + Acetoacetyl-CoA (R00238, EC 2.3.1.16, 2.3.1.9). Catalysed by acetyl-CoA C-acetyltransferase: MB901379_03983, MB901379_04021, fadA_4 (MB901379_04082), MB901379_04402, fadA_7 (MB901379_04424), fadA_8 (MB901379_04436), fadI (MB901379_00413), MB901379_02539, thlA_2 (MB901379_03513), MB901379_03539, fadA_3 (MB901379_03850).
5-Hydroxykynurenamine => 4,6-Dihydroxyquinoline. 5-Hydroxykynurenamine + H2O + Oxygen <=> 4,6-Dihydroxyquinoline + Ammonia + Hydrogen peroxide + H2O (R04908, EC 1.4.3.4). Catalysed by monoamine oxidase: puo_3, puo_1, puo_2.
Serotonin => 5-Hydroxyindoleacetaldehyde. Serotonin + H2O + Oxygen <=> 5-Hydroxyindoleacetaldehyde + Ammonia + Hydrogen peroxide (R02908, EC 1.4.3.4). Catalysed by monoamine oxidase: puo_3, puo_1, puo_2.
5-Hydroxyindoleacetaldehyde => 5-Hydroxyindoleacetate. 5-Hydroxyindoleacetaldehyde + NAD+ + H2O <=> 5-Hydroxyindoleacetate + H+ + NADH (R04903, EC 1.2.1.3). Catalysed by aldehyde dehydrogenase (NAD+): ald_2, MB901379_04314, calB, geoB_1, geoB_2, gbsA, MB901379_03779.
Tryptamine => Indole-3-acetaldehyde. Tryptamine + H2O + Oxygen <=> Indole-3-acetaldehyde + Ammonia + Hydrogen peroxide (R02173, EC 1.4.3.4). Catalysed by monoamine oxidase: puo_3, puo_1, puo_2.

This pathway is Tryptophan metabolism - Mycobacterium basiliense.
KEGG pathway mbai00380
Class: Metabolism > Amino acid metabolism
